# Propanoate metabolism - Anaeromyxobacter dehalogenans 2CP-1
KEGG pathway acp00640
Organism: Anaeromyxobacter dehalogenans 2CP-1 (Prokaryotes > Bacteria > Myxococcota > Anaeromyxobacter)
Projected from a reference pathway through KEGG orthologs, so not all of it need apply to this organism.
Class: Metabolism > Carbohydrate metabolism

## Propanoyl-CoA metabolism, propanoyl-CoA => succinyl-CoA (module M00741, partly present)
1. Propanoyl-CoA => (S)-Methylmalonyl-CoA. ATP + Propanoyl-CoA + HCO3- <=> ADP + Orthophosphate + (S)-Methylmalonyl-CoA (R01859, EC 6.4.1.3). Catalysed by propionyl-CoA carboxylase beta subunit: A2cp1_0271.
2. (S)-Methylmalonyl-CoA <=> (R)-Methylmalonyl-CoA. (R)-Methylmalonyl-CoA <=> (S)-Methylmalonyl-CoA (R02765, EC 5.1.99.1). Catalysed by methylmalonyl-CoA/ethylmalonyl-CoA epimerase: A2cp1_4223.
3. (R)-Methylmalonyl-CoA <=> Succinyl-CoA (R00833, EC 5.4.99.2). Catalysed by methylmalonyl-CoA mutase, N-terminal domain: A2cp1_0281, A2cp1_2096; methylmalonyl-CoA mutase, C-terminal domain: A2cp1_2098.

## Further reactions
* Propanoyl-CoA <=> Propenoyl-CoA. Electron-transferring flavoprotein + Propanoyl-CoA <=> Reduced electron-transferring flavoprotein + Propenoyl-CoA (R04432, EC 1.3.8.1). Catalysed by butyryl-CoA dehydrogenase: A2cp1_2281.
* Propenoyl-CoA <=> 3-Hydroxypropionyl-CoA. 3-Hydroxypropionyl-CoA <=> Propenoyl-CoA + H2O (R03045, EC 4.2.1.17). Catalysed by 3-hydroxyacyl-CoA dehydrogenase / enoyl-CoA hydratase / 3-hydroxybutyryl-CoA epimerase: A2cp1_0437.
* 3-Oxopropanoate => Acetyl-CoA. 3-Oxopropanoate + CoA + NAD+ <=> Acetyl-CoA + CO2 + NADH + H+ (R00705, EC 1.2.1.18, 1.2.1.27). Catalysed by malonate-semialdehyde dehydrogenase (acetylating) / methylmalonate-semialdehyde dehydrogenase: A2cp1_1702.
* 3-Oxopropanoate => Acetyl-CoA. 3-Oxopropanoate + CoA + NADP+ <=> Acetyl-CoA + CO2 + NADPH + H+ (R00706, EC 1.2.1.18). Catalysed by malonate-semialdehyde dehydrogenase (acetylating) / methylmalonate-semialdehyde dehydrogenase: A2cp1_1702.
* (Z)-But-2-ene-1,2,3-tricarboxylate <=> (2S,3R)-3-Hydroxybutane-1,2,3-tricarboxylate. (2S,3R)-3-Hydroxybutane-1,2,3-tricarboxylate <=> (Z)-But-2-ene-1,2,3-tricarboxylate + H2O (R04425, EC 4.2.1.99). Catalysed by aconitate hydratase 2 / 2-methylisocitrate dehydratase: A2cp1_1341; aconitate hydratase A / 2-methylisocitrate dehydratase: A2cp1_3806.
* (2S,3R)-3-Hydroxybutane-1,2,3-tricarboxylate <=> Succinate. (2S,3R)-3-Hydroxybutane-1,2,3-tricarboxylate <=> Pyruvate + Succinate (R00409, EC 4.1.3.30). Catalysed by isocitrate/methylisocitrate lyase: A2cp1_1726.
* Propanoyl-CoA <=> Propionyladenylate. Propionyladenylate + CoA <=> AMP + Propanoyl-CoA (R00926, EC 6.2.1.1). Catalysed by acetyl-CoA synthetase: A2cp1_2800, A2cp1_3543.
* Propionyladenylate <=> Propanoate. ATP + Propanoate <=> Diphosphate + Propionyladenylate (R01354, EC 6.2.1.1). Catalysed by acetyl-CoA synthetase: A2cp1_2800, A2cp1_3543.
* Propanoyl phosphate <=> Propanoyl-CoA. Propanoyl-CoA + Orthophosphate <=> Propanoyl phosphate + CoA (R00921, EC 2.3.1.8). Catalysed by phosphate acetyltransferase: A2cp1_3087.
* Enzyme N6-(dihydrolipoyl)lysine => Enzyme N6-(lipoyl)lysine. Enzyme N6-(dihydrolipoyl)lysine + NAD+ <=> Enzyme N6-(lipoyl)lysine + NADH + H+ (R07618, EC 1.8.1.4). Catalysed by dihydrolipoyl dehydrogenase: A2cp1_2108.
* Propanoate <=> Propanoyl phosphate. ATP + Propanoate <=> ADP + Propanoyl phosphate (R01353, EC 2.7.2.1). Catalysed by acetate kinase: A2cp1_3088, A2cp1_4051.
* Propenoyl-CoA => Propanoyl-CoA. Propanoyl-CoA + NADP+ <=> Propenoyl-CoA + NADPH + H+ (R00919, EC 1.3.1.-). Catalysed by acrylyl-CoA reductase (NADPH): A2cp1_1416.
* Acetyl-CoA => Malonyl-CoA. ATP + Acetyl-CoA + HCO3- <=> ADP + Orthophosphate + Malonyl-CoA (R00742, EC 6.4.1.2). Catalysed by acetyl-CoA carboxylase, biotin carboxylase subunit: A2cp1_0279, A2cp1_0684; acetyl-CoA carboxylase carboxyl transferase subunit alpha: A2cp1_2441; acetyl-CoA carboxylase carboxyl transferase subunit beta: A2cp1_2699; acetyl-CoA carboxylase biotin carboxyl carrier protein: A2cp1_0683, A2cp1_3884.
* (S)-Methylmalonate semialdehyde => Propanoyl-CoA. (S)-Methylmalonate semialdehyde + CoA + NAD+ <=> Propanoyl-CoA + CO2 + NADH + H+ (R00935, EC 1.2.1.27). Catalysed by malonate-semialdehyde dehydrogenase (acetylating) / methylmalonate-semialdehyde dehydrogenase: A2cp1_1702.
* Succinate <=> Succinyl-CoA. ATP + Succinate + CoA <=> ADP + Orthophosphate + Succinyl-CoA (R00405, EC 6.2.1.5). Catalysed by succinyl-CoA synthetase alpha subunit: A2cp1_2320; succinyl-CoA synthetase beta subunit: A2cp1_2321.
* Glycerone phosphate => Methylglyoxal. Glycerone phosphate <=> Methylglyoxal + Orthophosphate (R01016, EC 4.2.3.3). Catalysed by methylglyoxal synthase: A2cp1_2719.
